# Citrate cycle (TCA cycle) - Oleispira antarctica
KEGG pathway oai00020
Organism: Oleispira antarctica (Prokaryotes > Bacteria > other Gammaproteobacteria > Oleispira)
Projected from a reference pathway through KEGG orthologs, so not all of it need apply to this organism.
Class: Metabolism > Carbohydrate metabolism

The citrate cycle (TCA cycle, Krebs cycle) is an important aerobic pathway for the final steps of the oxidation of carbohydrates and fatty acids. The cycle starts with acetyl-CoA, the activated form of acetate, derived from glycolysis and pyruvate oxidation for carbohydrates and from beta oxidation of fatty acids. The two-carbon acetyl group in acetyl-CoA is transferred to the four-carbon compound of oxaloacetate to form the six-carbon compound of citrate. In a series of reactions two carbons in citrate are oxidized to CO2 and the reaction pathway supplies NADH for use in the oxidative phosphorylation and other metabolic processes. The pathway also supplies important precursor metabolites including 2-oxoglutarate. At the end of the cycle the remaining four-carbon part is transformed back to oxaloacetate. According to the genome sequence data, many organisms seem to lack genes for the full cycle, but contain genes for specific segments.

Citrate cycle (TCA cycle, Krebs cycle) (module M00009, complete in this genome):
Step 1: Acetyl-CoA + Oxaloacetate <=> Citrate. Citrate + CoA <=> Acetyl-CoA + H2O + Oxaloacetate (R00351, EC 2.3.3.1). Catalysed by citrate synthase: gltA (OLEAN_C16790).
Step 2: Citrate <=> Isocitrate. Citrate <=> cis-Aconitate + H2O (R01325, EC 4.2.1.3). Catalysed by aconitate hydratase: acnA (OLEAN_C09890); aconitate hydratase 2 / 2-methylisocitrate dehydratase: acnB (OLEAN_C22770). Then: Isocitrate <=> cis-Aconitate + H2O (R01900, EC 4.2.1.3). Catalysed by aconitate hydratase: acnA; aconitate hydratase 2 / 2-methylisocitrate dehydratase: acnB. Alternatively: Citrate <=> Isocitrate (R01324, EC 4.2.1.3). Catalysed by aconitate hydratase: acnA; aconitate hydratase 2 / 2-methylisocitrate dehydratase: acnB.
Step 3: Isocitrate => 2-Oxoglutarate. Isocitrate + NADP+ <=> Oxalosuccinate + NADPH + H+ (R01899, EC 1.1.1.42). Catalysed by isocitrate dehydrogenase: icd (OLEAN_C18630). Then: Oxalosuccinate <=> 2-Oxoglutarate + CO2 (R00268, EC 1.1.1.42). Catalysed by isocitrate dehydrogenase: icd. Alternatively: Isocitrate + NADP+ <=> 2-Oxoglutarate + CO2 + NADPH + H+ (R00267, EC 1.1.1.42). Catalysed by isocitrate dehydrogenase: icd.
Step 4: 2-Oxoglutarate + Enzyme N6-(lipoyl)lysine => [Dihydrolipoyllysine-residue succinyltransferase] S-succinyldihydrolipoyllysine. 2-Oxoglutarate + Thiamin diphosphate <=> 3-Carboxy-1-hydroxypropyl-ThPP + CO2 (R00621, EC 1.2.4.2). Catalysed by 2-oxoglutarate dehydrogenase E1 component: sucA (OLEAN_C16840). Then: 3-Carboxy-1-hydroxypropyl-ThPP + Enzyme N6-(lipoyl)lysine <=> [Dihydrolipoyllysine-residue succinyltransferase] S-succinyldihydrolipoyllysine + Thiamin diphosphate (R03316, EC 1.2.4.2). Catalysed by 2-oxoglutarate dehydrogenase E1 component: sucA. Alternatively: 2-Oxoglutarate + Enzyme N6-(lipoyl)lysine <=> [Dihydrolipoyllysine-residue succinyltransferase] S-succinyldihydrolipoyllysine + CO2 (R01700, EC 1.2.4.2). Catalysed by 2-oxoglutarate dehydrogenase E1 component: sucA.
Step 5: [Dihydrolipoyllysine-residue succinyltransferase] S-succinyldihydrolipoyllysine <=> Succinyl-CoA + Enzyme N6-(dihydrolipoyl)lysine. Succinyl-CoA + Enzyme N6-(dihydrolipoyl)lysine <=> CoA + [Dihydrolipoyllysine-residue succinyltransferase] S-succinyldihydrolipoyllysine (R02570, EC 2.3.1.61). Catalysed by 2-oxoglutarate dehydrogenase E2 component (dihydrolipoamide succinyltransferase): sucB (OLEAN_C16850).
Step 6: Enzyme N6-(dihydrolipoyl)lysine <=> Enzyme N6-(lipoyl)lysine. Enzyme N6-(dihydrolipoyl)lysine + NAD+ <=> Enzyme N6-(lipoyl)lysine + NADH + H+ (R07618, EC 1.8.1.4). Catalysed by dihydrolipoyl dehydrogenase: lpdG (OLEAN_C16860).
Step 7: Succinyl-CoA <=> Succinate. ATP + Succinate + CoA <=> ADP + Orthophosphate + Succinyl-CoA (R00405, EC 6.2.1.5). Catalysed by succinyl-CoA synthetase alpha subunit: sucD (OLEAN_C16880); succinyl-CoA synthetase beta subunit: sucC (OLEAN_C16870).
Step 8: Succinate <=> Fumarate. Quinone + Succinate <=> Hydroquinone + Fumarate (R02164, EC 1.3.5.1). Catalysed by succinate dehydrogenase flavoprotein subunit: sdhA (OLEAN_C16820); succinate dehydrogenase iron-sulfur subunit: sdhB (OLEAN_C16830); succinate dehydrogenase cytochrome b subunit: sdhC (OLEAN_C16800); succinate dehydrogenase membrane anchor subunit: sdhD (OLEAN_C16810).
Step 9: Fumarate <=> (S)-Malate. (S)-Malate <=> Fumarate + H2O (R01082, EC 4.2.1.2). Catalysed by fumarate hydratase, class I: OLEAN_C05010; fumarate hydratase, class II: fumC (OLEAN_C11820).
Step 10: (S)-Malate => Oxaloacetate. (S)-Malate + Quinone <=> Oxaloacetate + Hydroquinone (R00361, EC 1.1.5.4). Catalysed by malate dehydrogenase (quinone): OLEAN_C15070, mqo (OLEAN_C36280).

Pyruvate oxidation, pyruvate => acetyl-CoA (module M00307, complete in this genome):
Step 1: Pyruvate + Thiamin diphosphate => 2-(alpha-Hydroxyethyl)thiamine diphosphate. Pyruvate + Thiamin diphosphate <=> 2-(alpha-Hydroxyethyl)thiamine diphosphate + CO2 (R00014, EC 1.2.4.1). Catalysed by pyruvate dehydrogenase E1 component: aceE (OLEAN_C29760).
Step 2: 2-(alpha-Hydroxyethyl)thiamine diphosphate + Enzyme N6-(lipoyl)lysine <=> [Dihydrolipoyllysine-residue acetyltransferase] S-acetyldihydrolipoyllysine + Thiamin diphosphate (R03270, EC 1.2.4.1). Catalysed by pyruvate dehydrogenase E1 component: aceE.
Step 3: [Dihydrolipoyllysine-residue acetyltransferase] S-acetyldihydrolipoyllysine <=> Acetyl-CoA + Enzyme N6-(dihydrolipoyl)lysine. Acetyl-CoA + Enzyme N6-(dihydrolipoyl)lysine <=> CoA + [Dihydrolipoyllysine-residue acetyltransferase] S-acetyldihydrolipoyllysine (R02569, EC 2.3.1.12). Catalysed by pyruvate dehydrogenase E2 component (dihydrolipoyllysine-residue acetyltransferase): aceF (OLEAN_C29750).
  Alternative to steps 1-3: Pyruvate => Acetyl-CoA. Pyruvate + CoA + NAD+ <=> Acetyl-CoA + CO2 + NADH + H+ (R00209, EC 1.2.1.104). Catalysed by pyruvate dehydrogenase E1 component: aceE; dihydrolipoyl dehydrogenase: lpdG; pyruvate dehydrogenase E2 component (dihydrolipoyllysine-residue acetyltransferase): aceF.
Step 4: Enzyme N6-(dihydrolipoyl)lysine <=> Enzyme N6-(lipoyl)lysine. Reaction R07618 (lpdG), as in step 6 of module M00009.

Further reactions:
  Oxaloacetate => Phosphoenolpyruvate. ATP + Oxaloacetate <=> ADP + Phosphoenolpyruvate + CO2 (R00341, EC 4.1.1.49). Catalysed by phosphoenolpyruvate carboxykinase (ATP): pckA (OLEAN_C36560).
  Pyruvate => Oxaloacetate. ATP + Pyruvate + HCO3- <=> ADP + Orthophosphate + Oxaloacetate (R00344, EC 6.4.1.1). Catalysed by pyruvate carboxylase subunit A: OLEAN_C15100; pyruvate carboxylase subunit B: OLEAN_C15090.

Modules complete in this genome:
  Citrate cycle, first carbon oxidation, oxaloacetate => 2-oxoglutarate (M00010)
  Citrate cycle, second carbon oxidation, 2-oxoglutarate => oxaloacetate (M00011)
  Gluconeogenesis, oxaloacetate => fructose-6P (M00003)
  Citrate cycle (TCA cycle, Krebs cycle) (M00009)
  Pyruvate oxidation, pyruvate => acetyl-CoA (M00307)
